Glutathione biosynthesis in Monascus purpureus

Class: Sulfur metabolism. Proteins placed by automatic annotation (unreviewed entries).

Sub-pathway: glutathione from L-cysteine and L-glutamate
Step 1 of 2: glutamate--cysteine ligase (EC 6.3.2.2). Genes: GCS1_2 (MPDQ_005857, A0A507QW43)
  L-cysteine + L-glutamate + ATP = gamma-L-glutamyl-L-cysteine + ADP + phosphate + H(+) [RHEA:13285]
Step 2 of 2: glutathione synthase (EC 6.3.2.3). Genes: MPDQ_002645 (A0A507QP72), MPDQ_000282 (A0A507QSH5)
  gamma-L-glutamyl-L-cysteine + glycine + ATP = glutathione + ADP + phosphate + H(+) [RHEA:13557]

Not placed at a step:
Other members. Genes: MPDQ_003492 (A0A507R397)
